NAD biosynthesis in Mariniplasma anaerobium Mahy22

Genome GCF_016865445.1 (Mycoplasmota); 4 of 9 orthologous groups present.

- PncB, Nicotinate phosphoribosyltransferase (COG1488; EC 6.3.4.21): MPAN_RS05505 (WP_176240128.1, 478 aa)
- NadD, Nicotinate mononucleotide adenylyltransferase (COG1057; EC 2.7.7.18): MPAN_RS03695 (WP_176238669.1, 189 aa)
- NadE, NAD+ synthase (COG0171; EC 6.3.1.5): MPAN_RS03700 (WP_176238670.1, 618 aa)
- PncC, Nicotinamide mononucleotide deamidase (COG1546; EC 3.5.1.42): MPAN_RS01660 (WP_176239662.1, 153 aa)
Not found in this genome: NadB (COG0029), NadA (COG0379), NadC (COG0157), NadR (COG1056), NadR3 (COG3172)
